ecModel_batch (Yeast-Species-GEMs, ec_Lachancea_thermotolerans_GEM): Phagosome
Organism: Lachancea thermotolerans
16 reactions and 3 genes.

1. phosphatidylinositol 3-kinase (1-16:0, 2-16:1), vacuolar membrane (No1) (r_2852No1)
   1-phosphatidyl-1D-myo-inositol (1-16:0, 2-16:1) [vacuolar membrane] + ATP [vacuolar membrane] + 0.00035088 prot_C5DIT4 [cytoplasm] + 0.00035088 prot_C5DKY0 [cytoplasm] => H+ [vacuolar membrane] + ADP [vacuolar membrane] + 1-phosphatidyl-1D-myo-inositol 3-phosphate (1-16:0, 2-16:1) [vacuolar membrane]
   Genes: VPS15 and VPS34

2. PI 3-P 5-kinase (1-16:0, 2-16:1), vacuolar membrane (r_2876), EC 2.7.1.150
   ATP + 1-phosphatidyl-1D-myo-inositol 3-phosphate (1-16:0, 2-16:1) => H+ + ADP + 1-phosphatidyl-1D-myo-inositol 3,5-bisphosphate (1-16:0, 2-16:1)  (vacuolar membrane)
   Genes: FAB1

3. phosphatidylinositol 3-kinase (1-16:1, 2-16:1), vacuolar membrane (No1) (r_2853No1)
   ATP [vacuolar membrane] + 1-phosphatidyl-1D-myo-inositol (1-16:1, 2-16:1) [vacuolar membrane] + 0.00035088 prot_C5DIT4 [cytoplasm] + 0.00035088 prot_C5DKY0 [cytoplasm] => H+ [vacuolar membrane] + ADP [vacuolar membrane] + 1-phosphatidyl-1D-myo-inositol 3-phosphate (1-16:1, 2-16:1) [vacuolar membrane]
   Genes: VPS15 and VPS34

4. PI 3-P 5-kinase (1-16:1, 2-16:1), vacuolar membrane (r_2877), EC 2.7.1.150
   ATP + 1-phosphatidyl-1D-myo-inositol 3-phosphate (1-16:1, 2-16:1) => H+ + ADP + 1-phosphatidyl-1D-myo-inositol 3,5-bisphosphate (1-16:1, 2-16:1)  (vacuolar membrane)
   Genes: FAB1

5. phosphatidylinositol 3-kinase (1-18:0, 2-16:1), vacuolar membrane (No1) (r_2854No1)
   ATP [vacuolar membrane] + 1-phosphatidyl-1D-myo-inositol (1-18:0, 2-16:1) [vacuolar membrane] + 0.00035088 prot_C5DIT4 [cytoplasm] + 0.00035088 prot_C5DKY0 [cytoplasm] => H+ [vacuolar membrane] + ADP [vacuolar membrane] + 1-phosphatidyl-1D-myo-inositol 3-phosphate (1-18:0, 2-16:1) [vacuolar membrane]
   Genes: VPS15 and VPS34

6. PI 3-P 5-kinase (1-18:0, 2-16:1), vacuolar membrane (r_2878), EC 2.7.1.150
   ATP + 1-phosphatidyl-1D-myo-inositol 3-phosphate (1-18:0, 2-16:1) => H+ + ADP + 1-phosphatidyl-1D-myo-inositol 3,5-bisphosphate (1-18:0, 2-16:1)  (vacuolar membrane)
   Genes: FAB1

7. phosphatidylinositol 3-kinase (1-18:1, 2-16:1), vacuolar membrane (No1) (r_2855No1)
   ATP [vacuolar membrane] + 1-phosphatidyl-1D-myo-inositol (1-18:1, 2-16:1) [vacuolar membrane] + 0.00035088 prot_C5DIT4 [cytoplasm] + 0.00035088 prot_C5DKY0 [cytoplasm] => H+ [vacuolar membrane] + ADP [vacuolar membrane] + 1-phosphatidyl-1D-myo-inositol 3-phosphate (1-18:1, 2-16:1) [vacuolar membrane]
   Genes: VPS15 and VPS34

8. PI 3-P 5-kinase (1-18:1, 2-16:1), vacuolar membrane (r_2879), EC 2.7.1.150
   ATP + 1-phosphatidyl-1D-myo-inositol 3-phosphate (1-18:1, 2-16:1) => H+ + ADP + 1-phosphatidyl-1D-myo-inositol 3,5-bisphosphate (1-18:1, 2-16:1)  (vacuolar membrane)
   Genes: FAB1

9. phosphatidylinositol 3-kinase (1-16:0, 2-18:1), vacuolar membrane (No1) (r_2856No1)
   ATP [vacuolar membrane] + 1-phosphatidyl-1D-myo-inositol (1-16:0, 2-18:1) [vacuolar membrane] + 0.00035088 prot_C5DIT4 [cytoplasm] + 0.00035088 prot_C5DKY0 [cytoplasm] => H+ [vacuolar membrane] + ADP [vacuolar membrane] + 1-phosphatidyl-1D-myo-inositol 3-phosphate (1-16:0, 2-18:1) [vacuolar membrane]
   Genes: VPS15 and VPS34

10. PI 3-P 5-kinase (1-16:0, 2-18:1), vacuolar membrane (r_2880), EC 2.7.1.150
   ATP + 1-phosphatidyl-1D-myo-inositol 3-phosphate (1-16:0, 2-18:1) => H+ + ADP + 1-phosphatidyl-1D-myo-inositol 3,5-bisphosphate (1-16:0, 2-18:1)  (vacuolar membrane)
   Genes: FAB1

11. phosphatidylinositol 3-kinase (1-16:1, 2-18:1), vacuolar membrane (No1) (r_2857No1)
   ATP [vacuolar membrane] + 1-phosphatidyl-1D-myo-inositol (1-16:1, 2-18:1) [vacuolar membrane] + 0.00035088 prot_C5DIT4 [cytoplasm] + 0.00035088 prot_C5DKY0 [cytoplasm] => H+ [vacuolar membrane] + ADP [vacuolar membrane] + 1-phosphatidyl-1D-myo-inositol 3-phosphate (1-16:1, 2-18:1) [vacuolar membrane]
   Genes: VPS15 and VPS34

12. PI 3-P 5-kinase (1-16:1, 2-18:1), vacuolar membrane (r_2881), EC 2.7.1.150
   ATP + 1-phosphatidyl-1D-myo-inositol 3-phosphate (1-16:1, 2-18:1) => H+ + ADP + 1-phosphatidyl-1D-myo-inositol 3,5-bisphosphate (1-16:1, 2-18:1)  (vacuolar membrane)
   Genes: FAB1

13. phosphatidylinositol 3-kinase (1-18:0, 2-18:1), vacuolar membrane (No1) (r_2858No1)
   ATP [vacuolar membrane] + 1-phosphatidyl-1D-myo-inositol (1-18:0, 2-18:1) [vacuolar membrane] + 0.00035088 prot_C5DIT4 [cytoplasm] + 0.00035088 prot_C5DKY0 [cytoplasm] => H+ [vacuolar membrane] + ADP [vacuolar membrane] + 1-phosphatidyl-1D-myo-inositol 3-phosphate (1-18:0, 2-18:1) [vacuolar membrane]
   Genes: VPS15 and VPS34

14. PI 3-P 5-kinase (1-18:0, 2-18:1), vacuolar membrane (r_2882), EC 2.7.1.150
   ATP + 1-phosphatidyl-1D-myo-inositol 3-phosphate (1-18:0, 2-18:1) => H+ + ADP + 1-phosphatidyl-1D-myo-inositol 3,5-bisphosphate (1-18:0, 2-18:1)  (vacuolar membrane)
   Genes: FAB1

15. phosphatidylinositol 3-kinase (1-18:1, 2-18:1), vacuolar membrane (No1) (r_2859No1)
   ATP [vacuolar membrane] + 1-phosphatidyl-1D-myo-inositol (1-18:1, 2-18:1) [vacuolar membrane] + 0.00035088 prot_C5DIT4 [cytoplasm] + 0.00035088 prot_C5DKY0 [cytoplasm] => H+ [vacuolar membrane] + ADP [vacuolar membrane] + 1-phosphatidyl-1D-myo-inositol 3-phosphate (1-18:1, 2-18:1) [vacuolar membrane]
   Genes: VPS15 and VPS34

16. PI 3-P 5-kinase (1-18:1, 2-18:1), vacuolar membrane (r_2883), EC 2.7.1.150
   ATP + 1-phosphatidyl-1D-myo-inositol 3-phosphate (1-18:1, 2-18:1) => H+ + ADP + 1-phosphatidyl-1D-myo-inositol 3,5-bisphosphate (1-18:1, 2-18:1)  (vacuolar membrane)
   Genes: FAB1

Genes: FAB1, VPS15, VPS34